# C5-Branched dibasic acid metabolism - Candidatus Blochmannia ocreatus (nom. nud.)
KEGG pathway bocr00660
Organism: Candidatus Blochmannia ocreatus (nom. nud.) (Prokaryotes > Bacteria > Enterobacteria > Blochmanniella)
Genes are placed on KEGG's reference pathway by orthology. The organism may not use every step.
Class: Metabolism > Carbohydrate metabolism

Isoleucine biosynthesis, pyruvate => 2-oxobutanoate (module M00535, partly present):
(1) Pyruvate => (R)-2-Methylmalate. Reaction R07399. No gene is listed for this step.
(2) (R)-2-Methylmalate <=> 2-Methylmaleate. (R)-2-Methylmalate <=> 2-Methylmaleate + H2O (R03896, EC 4.2.1.35). Catalysed by 3-isopropylmalate/(R)-2-methylmalate dehydratase large subunit: leuC (M9405_00555); 3-isopropylmalate/(R)-2-methylmalate dehydratase small subunit: leuD (M9405_00550).
(3) 2-Methylmaleate <=> D-erythro-3-Methylmalate. 2-Methylmaleate + H2O <=> D-erythro-3-Methylmalate (R03898, EC 4.2.1.35). Catalysed by 3-isopropylmalate/(R)-2-methylmalate dehydratase large subunit: leuC; 3-isopropylmalate/(R)-2-methylmalate dehydratase small subunit: leuD.
(4) D-erythro-3-Methylmalate <=> 2-Oxobutanoate. 2-Oxobutanoate + CO2 + NADH + H+ <=> D-erythro-3-Methylmalate + NAD+ (R00994, EC 1.1.1.85). Catalysed by 3-isopropylmalate dehydrogenase: leuB (M9405_00560).

Further reactions:
* Pyruvate => (S)-2-Acetolactate. (S)-2-Acetolactate + CO2 <=> 2 Pyruvate (R00226, EC 2.2.1.6). Catalysed by acetolactate synthase I/II/III large subunit: ilvG (M9405_02900); acetolactate synthase II small subunit: ilvM (M9405_02895).
* Itaconate <=> Itaconyl-CoA. ATP + Itaconate + CoA <=> ADP + Orthophosphate + Itaconyl-CoA (R02404, EC 6.2.1.5). Catalysed by succinyl-CoA synthetase alpha subunit: sucD (M9405_01595); succinyl-CoA synthetase beta subunit: sucC (M9405_01590).
